# Glycosaminoglycan biosynthesis - chondroitin sulfate / dermatan sulfate - Ips typographus (European spruce bark beetle)
KEGG pathway ity00532
Organism: Ips typographus (European spruce bark beetle)
The steps and any description are KEGG's general ones. This genome's genes are matched to them by orthology.
Only part of this genome's gene assignments is listed here.
Class: Metabolism > Glycan biosynthesis and metabolism

Reactions:
- (Xyl)1 (Ser)1 => (Gal)1 (Xyl)1 (Ser)1. UDP-D-galactose + G00154 <=> UDP + G00155 (R05926, EC 2.4.1.133). Catalysed by xylosylprotein 4-beta-galactosyltransferase: beta4GalT7 (145728027).

Other genes on the map:
- 145726653: chondroitin 4-sulfotransferase 11 [K01017; EC 2.8.2.5]
